Glutathione metabolism in Helicobacter cetorum MIT 00-7128

Class: Sulfur metabolism. Proteins placed by automatic annotation (unreviewed entries).

Member: gamma-glutamyltransferase (EC 2.3.2.2); glutathione gamma-glutamate hydrolase (EC 3.4.19.13). Genes: HCW_06990 (I0ENY7)
  an N-terminal (5-L-glutamyl)-[peptide] + an alpha-amino acid = 5-L-glutamyl amino acid + an N-terminal L-alpha-aminoacyl-[peptide] [RHEA:23904]
  glutathione + H2O = L-cysteinylglycine + L-glutamate [RHEA:28807]
  an S-substituted glutathione + H2O = an S-substituted L-cysteinylglycine + L-glutamate [RHEA:59468]
